D-glucarate degradation in Pandoraea anhela

Class: Carbohydrate acid metabolism. Proteins placed by automatic annotation (unreviewed entries).

Sub-pathway: 2,5-dioxopentanoate from D-glucarate
Step 1 of 2: glucarate dehydratase (EC 4.2.1.40). Genes: PAN31108_00546 (A0A5E4S2X6)
  D-glucarate = 5-dehydro-4-deoxy-D-glucarate + H2O [RHEA:14573]
Step 2 of 2: 5-dehydro-4-deoxyglucarate dehydratase (EC 4.2.1.41). Genes: PAN31108_01922 (A0A5E4UAZ8)
  5-dehydro-4-deoxy-D-glucarate + H(+) = 2,5-dioxopentanoate + CO2 + H2O [RHEA:24608]
